Tetrahydrofolate interconversion in Nocardioides thalensis

Class: One-carbon metabolism. Proteins placed by automatic annotation (unreviewed entries).

Member: glycine hydroxymethyltransferase (EC 2.1.2.1). Genes: glyA (HNR19_002336, A0A853C533)
  (6R)-5,10-methylene-5,6,7,8-tetrahydrofolate + glycine + H2O = (6S)-5,6,7,8-tetrahydrofolate + L-serine [RHEA:15481]
Member: methylenetetrahydrofolate reductase (NADH) (EC 1.5.1.54); methylenetetrahydrofolate reductase [NAD(P)H] (EC 1.5.1.20). Genes: HNR19_002594 (A0A853C4G9)
  (6S)-5-methyl-5,6,7,8-tetrahydrofolate + NAD(+) = (6R)-5,10-methylene-5,6,7,8-tetrahydrofolate + NADH + H(+) [RHEA:19821]
Member: formate--tetrahydrofolate ligase (EC 6.3.4.3). Genes: fhs (HNR19_004033, A0A853C670)
  (6S)-5,6,7,8-tetrahydrofolate + formate + ATP = (6R)-10-formyltetrahydrofolate + ADP + phosphate [RHEA:20221]
Member: methenyltetrahydrofolate cyclohydrolase (EC 3.5.4.9); methylenetetrahydrofolate dehydrogenase (NADP(+)) (EC 1.5.1.5). Genes: folD (HNR19_003279, A0A853C5Z8)
  (6R)-5,10-methenyltetrahydrofolate + H2O = (6R)-10-formyltetrahydrofolate + H(+) [RHEA:23700]
  (6R)-5,10-methylene-5,6,7,8-tetrahydrofolate + NADP(+) = (6R)-5,10-methenyltetrahydrofolate + NADPH [RHEA:22812]
Other members. Genes: HNR19_000979 (A0A853BZA0)
